Organism: Phenylobacterium haematophilum. Proteins placed by automatic annotation (unreviewed entries).

Sub-pathway: dUMP from dCTP (dUTP route)
Step 2 of 2: dUTP diphosphatase (EC 3.6.1.23). Genes: dut (GGQ61_003365, A0A840A3T6)
  dUTP + H2O = dUMP + diphosphate + H(+) [RHEA:10248]

Pathway: dUMP biosynthesis (pyrimidine metabolism) in Phenylobacterium haematophilum.
